Organism: Thermobacillus composti KWC4. Proteins placed by automatic annotation (unreviewed entries).

Sub-pathway: prephenate from chorismate
Step 1 of 1: chorismate mutase (EC 5.4.99.5). Genes: Theco_1846 (L0EDU0)
  chorismate = prephenate [RHEA:13897]

Pathway: prephenate biosynthesis (metabolic intermediate biosynthesis) in Thermobacillus composti KWC4.
